L-cysteine biosynthesis in Paenibacillus vortex V453

Class: Amino-acid biosynthesis. Proteins placed by automatic annotation (unreviewed entries).

Sub-pathway: L-cysteine from L-serine
Step 1 of 2: serine O-acetyltransferase (EC 2.3.1.30). Genes: PVOR_31264 (A0A2R9SLP7)
  L-serine + acetyl-CoA = O-acetyl-L-serine + CoA [RHEA:24560]
Step 2 of 2: cysteine synthase (EC 2.5.1.47). Genes: PVOR_02461 (A0A2R9T1Q1), PVOR_00410 (A0A2R9T1X5)
  O-acetyl-L-serine + hydrogen sulfide = L-cysteine + acetate [RHEA:14829]
